Biotin biosynthesis in Alicyclobacillus acidocaldarius sub acidocaldarius Tc-4-1

Genome GCF_000219875.1 (Bacilli); 5 of 8 orthologous groups present.

- UbiE, Ubiquinone/menaquinone biosynthesis C-methylase UbiE/MenG (COG2226): TC41_RS03385 (WP_014463595.1, 195 aa), TC41_RS07335 (WP_014464388.1, 234 aa), TC41_RS07475 (WP_041695178.1, 239 aa), TC41_RS09785 (WP_041695300.1, 240 aa), TC41_RS10555 (WP_014465041.1, 275 aa), TC41_RS13150 (WP_014465567.1, 284 aa)
- CypX, Cytochrome P450 (COG2124; EC 1.14.14.46): TC41_RS14660 (WP_014465846.1, 400 aa)
- BioA, Adenosylmethionine-8-amino-7-oxononanoate aminotransferase (COG0161; EC 2.6.1.62): TC41_RS13780 (WP_049784387.1, 457 aa)
- BioB, Biotin synthase (COG0502; EC 2.8.1.6): TC41_RS14785 (WP_049784441.1, 335 aa)
- BirA2, Biotin-protein ligase (COG0340; EC 6.3.4.15): TC41_RS07150 (WP_014464349.1, 333 aa)
Not found in this genome: BioW (COG1424), BioF (COG0156), BioD (COG0132)
